One subsystem of AGORA2 Herbaspirillum huttiense NFYY 53159, a genome-scale metabolic model of Herbaspirillum huttiense NFYY 53159, version 2.01: 10 reactions and 5 genes.
Reactions are grouped by the subsystem they have in other AGORA2 strains.

- 5,6-dihydrouracil + H2O -> N-carbamoyl-beta-alaninate + H+ in the cytoplasm. Dihydropyrimidinase (5, 6-Dihydrouracil) (EC 3.5.2.2), encoded by Herbaspirillum_huttiense_NFYY_53159__.RAST.CDS.3979.
- N-carbamoyl-beta-alaninate + H2O + 2 H+ -> beta-alanine + CO2 + Ammonium in the cytoplasm. B-Ureidopropionase (EC 3.5.1.6), encoded by Herbaspirillum_huttiense_NFYY_53159__.RAST.CDS.5056.
- 5,6-dihydrothymine + H2O -> 3-Ureidoisobutyrate + H+ in the cytoplasm. Dihydropyrimidinase (Dihydrothymine) (EC 3.5.2.2), encoded by Herbaspirillum_huttiense_NFYY_53159__.RAST.CDS.3979.
- 3-Ureidoisobutyrate + H2O + 2 H+ -> D-3-Amino-isobutanoate + CO2 + Ammonium in the cytoplasm. Beta-Ureidopropionase (D-3-Amino-Isobutanoate Forming), encoded by Herbaspirillum_huttiense_NFYY_53159__.RAST.CDS.5056.
- dUTP + H2O -> dUMP + H+ + Diphosphate in the cytoplasm. DUTP Diphosphatase (EC 3.6.1.-, 3.6.1.23, 3.6.1.9), encoded by Herbaspirillum_huttiense_NFYY_53159__.RAST.CDS.1476.
- dUMP + H2O -> Deoxyuridine + phosphate in the cytoplasm. 5-Nucleotidase (dUMP) (EC 3.1.3.5, 3.1.3.89), encoded by Herbaspirillum_huttiense_NFYY_53159__.RAST.CDS.4515 or Herbaspirillum_huttiense_NFYY_53159__.RAST.CDS.3155.
- H2O + UMP -> phosphate + Uridine in the cytoplasm. 5-Nucleotidase (UMP) (EC 3.1.3.5), encoded by Herbaspirillum_huttiense_NFYY_53159__.RAST.CDS.4515.
- dCMP + H2O -> Deoxycytidine + phosphate in the cytoplasm. 5-Nucleotidase (dCMP) (EC 3.1.3.5, 3.1.3.89), encoded by Herbaspirillum_huttiense_NFYY_53159__.RAST.CDS.4515.
- CMP + H2O -> Cytidine + phosphate in the cytoplasm. 5-Nucleotidase (CMP) (EC 3.1.3.5, 3.1.3.91), encoded by Herbaspirillum_huttiense_NFYY_53159__.RAST.CDS.4515.
- dTMP + H2O -> phosphate + Thymidine in the cytoplasm. 5-Nucleotidase (dTMP) (EC 3.1.3.35, 3.1.3.5, 3.1.3.89), encoded by Herbaspirillum_huttiense_NFYY_53159__.RAST.CDS.4515.

Subsystem: Pyrimidine catabolism